Organism: Brassica rapa FPsc
Source: Brapa_FPscCyc table of 20180702 (computationally predicted pathway/genome database)

Reactions in order:
1. (2E,6E)-farnesyl diphosphate + 3-methylbut-3-en-1-yl diphosphate => geranylgeranyl diphosphate + diphosphate (EC 2.5.1.29)
   enzyme: geranylgeranyl diphosphate synthase, encoded by Brara.A00007, Brara.A00190, Brara.C03530, Brara.C03775, Brara.D01424, Brara.E02189, Brara.E02672, Brara.F01193, Brara.G03590, Brara.H01695, Brara.I01092, Brara.I04518, Brara.K00702, Brara.K01292

Genes (14): Brara.A00007, Brara.A00190, Brara.C03530, Brara.C03775, Brara.D01424, Brara.E02189, Brara.E02672, Brara.F01193, Brara.G03590, Brara.H01695, Brara.I01092, Brara.I04518, Brara.K00702, Brara.K01292

Pathway name: geranylgeranyl diphosphate biosynthesis

Identifier: PWY-5120
Synonyms: GGPP biosynthesis
Pathway class: Geranylgeranyl Diphosphate Biosynthesis
Part of: superpathway of phylloquinol biosynthesis; superpathway of geranylgeranyl diphosphate biosynthesis II (via MEP); superpathway of geranylgeranyldiphosphate biosynthesis I (via mevalonate)
Linked pathways: (2E,6E)-farnesyl diphosphate -> trans, trans-farnesyl diphosphate biosynthesis
Evidence in the reference record: computational

Summary (from the reference record of this pathway):
General Information: Geranylgeranyl pyrophosphate (GGPP) is a crucial compound involved in the biosynthesis of a variety of terpenoids including chlorophylls, carotenoids, tocopherols, plastoquinones, and the plant hormones gibberellin and abscisic acid [PMID 12427975]. Moreover, GGPP is also used in posttranslational modifications of proteins (geranylgeranylation) which is important for membrane adhesion as well as the function of some proteins [PMID 11500541, 16183844]. In plants, GGPP is synthesized in two compartments at least: the cytosol and plastids. In both these compartments the formation of GGPP from isopentenyl pyrophosphate (IPP) and dimethylallyl pyrophosphate (DMAPP) is achieved through the same sequence of reactions, but the origin of the IPP and DMAPP differs. In the plastid, these compounds come from the methylerythritol phosphate pathway I whereas in the cytosol, they come from the mevalonate pathway I. The metabolic fate of GGPP also differs in the two compartments. Cytosolic GGPP is primarily used for protein geranylgeranylation whereas plastidic GGPP is used as an input into many important metabolic pathways [PMID 12427975].
